# A6ITU5
Organism: Rattus norvegicus (translated from human by orthology)
Evidence: text mining, prediction, high-throughput screens or automatic expansion of pathway diagrams; not curated as such by hand
Identifier: A6ITU5

Text-mined or predicted regulation:
- Transcription factors without a cited paper, each regulates transcription of A6ITU5: Egr1, Tfap2c [PAZAR, DoRothEA confidence D]